miR-506-3p (seed AAGGCAC)
Macaca mulatta, TargetScanHuman 8.0

Members: mml-miR-506-3p UAAGGCACCCUUCUGAGUAGA

Method: default predictions from seed matches in 3' UTRs; a lower score predicts stronger repression; sites lie in this species' sequence aligned to the human 3' UTR, and genes are matched by the human symbol

Cumulative weighted context++ score -0.4 or lower (270):
AP1M2 NR3C1 VAMP3 ARFGEF3 CBX2 EIF3B PUS7 SPRY3 ATP6V0E1 LHX2 CTNND1 OGFOD3 CTDSP1 CYB5A KANK2 SMOX WIPF2 CTNS WASF2 SMAD5 EYA4 SERP1 PPP1R3D MORC4 C4orf46
ASPNAT PECR PIK3C2A RBMS1 RAB38 EML6 EVI5 USP2 POC1B-GALNT4 SORD ZSCAN22 FOXQ1 CERS2 LRRC58 TFEB CBL SIX4 IL11 FBXO38 RHOG MAN2A1 KANK1 OAF SNTB2 GGA2
GCH1 CREB3L2 LRRC57 C3orf58 JADE1 PAQR9 PHF19 AKT1S1 TMEM134 PNPLA2 WDR17 RAD51L3-RFFL ATP7A TTC7A FAM174B VPS35 RNPEPL1 STT3A MARVELD1 CTDSP2 VPS37C PSKH1 GPT2 ECI2 NEURL1B
RRAS PPIF PROX1 SLITRK6 VSTM4 CPT1A PTBP1 AHR RNFT1 ARPC1B GMCL1 PPFIBP2 ZNF449 MIB1 TSC22D4 DNAJC25-GNG10 GPAM GXYLT1 ZFP36L2 GNG10 LMO4 FAM127A OVOL1 TTL KIAA1671
VIM SDF2L1 CNEP1R1 ELK3 ALG2 B4GALT1 PTBP3 TMEM109 CAPN1 SFT2D2 KLHL24 RAB11FIP1 GALNT10 DNAJC25 TSPAN15 C10orf12 FAM133A SNAI2 SLC35G1 ABHD5 ASCC2 PLEKHF2 RWDD4 PTBP2 SLC38A12
RAB11FIP5 CRTC3 SUMF1 DUSP15 CXADR FLOT1 APH1B SPOPL RFX4 PGM1 USP14 PLEKHF1 DNAJC1 SRSF6 TMEM128 BMP6 SH3PXD2A ITGB3 TRAF6 RELA PTTG1IP FAR1 TRIM45 LMAN2L SMARCAD1
C5orf28 RAD17 PPP1R13L GATA6 SLC10A7 SLC16A13 SLC26A2 MYORG NECAP2 MAPK14 LPP TARBP1 RAB3D MYRF CHP1 CCDC86 DDX6 TOR3A TMED1 CEBPA PRDM13 MITF VAT1 UBXN2A DDX3X
QSER1 EPHX4 SLC31A2 CC2D1B SERINC2 TUB RAB27A PI4K2B PIM1 DHRS1 ZKSCAN8 C1orf233 ACADVL FLOT2 PGRMC2 ASPA SNX18 NME4 APLN SLC35F5 SACK1F OVOL2 ITGB1 SGK1 MYZAP
FRMD8 LHX9 SLC16A1 GSTK1 TPD52L2 MAP3K2 SLC7A2 PGF NIBAN2 RAB34 ZCCHC24 TBX22 STOM BLOC1S6 SERTAD2 IQGAP1 KAT7 RYR1 PARP16 LRRC1 MAP2K4 TRAM2 PDCD6 SLC9D1 TCTA
AL626787.1 SFT2D3 SLC50A1 KCNK2 HECTD2 LAMC1 RNF128 TMEM256-PLSCR3 MAGT1 C2H3orf38 SOX8 PLOD3 CCDC177 CTDSPL RASSF5 CASQ2 RARG TYSND1 SBNO2 SLC25A39 NFATC1 RFFL HRCT1 AMMECR1 CHIC1
AKAP19 PIM3 RBM33 CPOX FPGS MSRA SLC15A4 RYK PTPN12 FZD4 GNMT SLC30A7 CD151 POLR3G FRMD4B THAP2 CD164 LMF2 PCDH8 NIPA1

Score from -0.4 to -0.2 (690):
SNX30, PLD5, TFAP4, CMPK1, DHCR24, HP, NUMA1, CGN, FMNL2, KIF2A, SSH3, SLC35E2, TOMM34, POC1B, PTPRZ1, CACNA2D1, HIVEP2, ITPRIPL2, CRAT, QSOX1, INO80C, ROR2, PLCXD3, UBXN1, ETS1,
BTG2, STK26, MYLIP, NRAS, ITSN2, RRBP1, ZBTB11, RHOQ, EDEM1, KLF4, SREK1, CNOT11, PHF6, HIVEP3, CHODL, ZNF451, PTPRJ, ALDH9A1, SNTA1, SCAMP2, SEMA6D, SGCZ, PAPOLG, EDNRB, MEF2A,
RPS6KA4, BCL2L11, TRIM39, ARRDC1, PLXNA3, ITPR3, RHOU, ZMAT3, NRG1, ELF3, SGPP1, FAM117A, WDR44, ANKIB1, ZNF740, PCDH1, PTDSS1, DLL4, CTC-435M10.3, SLC12A9, RAD54B, TRIP10, UBE2O, PIK3IP1, ZNF2,
LRFN1, ZNF772, PKN2, ENDOD1, LMO3, KCNA6, FLNB, GAS1, PARP9, AGPAT5, FCHO2, STK36, SCARF2, STEAP3, HBP1, SPINDOC, EPHB4, SLBP, KLHL27, SYNCRIP, KLF6, TEAD1, FOXN1, FCHSD2, GPR26,
KIF16B, ZBTB35, CDC14A, RIMBP3C, PRKG1, NID1, GRB2, UNC119B, TMEM184B, LEMD2, YEATS2, SLITRK4, AMOTL1, EYA2, GNAI2, CDH4, SGMS1, MXD1, COL4A1, TAMALIN, RPH3AL, OSBPL7, NXT2, TRAPPC10, QKI,
ARK2C, NSUN2, RASSF3, PLXNB2, DLX5, CDC42EP3, MLXIP, SLC66A3, TFRC, PDE12, ULK2, CBLN4, UBE2G1, PLEKHM3, ATXN1L, BCL6, TMEM63C, SPPL2A, CASC3, TOM1, CDH9, C14H11orf87, MYADM, PARP8, LAD1,
MGAT5, PRKD1, ZNF275, GFPT2, TRIB3, PLEC, RNF114, MOB1B, ERN1, CREBRF, RCAN1, ANKRD44, KLLN, ZBTB16, RPS6KA1, ZBED3, SP1, HEXIM1, C9orf41, TRABD, SHC4, ORC2, TMEM26, NEGR1, FSTL5,
ZNHIT6, SLCO4C1, DNM2, HOXA5, CLOCK, NDFIP1, SNX6, CDCP1, HSPB8, PAM, KCNK10, TMOD2, PCDH7, NFIB, SPATA13, SDAD1, NAP1L1, PUS3, P4HA2, FAM73A, KPNA4, TMEM38A, ZBTB41, JAG1, FBXO10,
UPF3B, RREB1, MTM1, ZNF503, CCND2, AK2, LNX2, RRAGD, PEA15, ALDH1L2, HIPK1, AC012215.1, ACAA2, CLMP, NRG2, FXR2, DCAKD, SALL4, GAMT, NRP2, ANTXR2, ZFR2, KDELR2, CHRD, RAB22A,
PSEN1, DCUN1D1, ICE2, PRPF38B, ITGA7, MYRIP, NFATC2, GTF2A1, ZFP36L1, ADAMTS14, TMEM117, SLC2A13, SLC7A1, EGR1, MID1IP1, LRRC3, GLRB, PURA, IPCEF1, RALGDS, ATL3, NRP1, GABRQ, KIF3A, ANO5,
BARX2, PTPN11, RAVER1, XYLT1, MYCBP, ARHGAP19, GALNT9, CAPNS1, HTATIP2, UBN1, ATP2B4, PGM2L1, ARHGEF1, NAP1L3, ZNF687, TLN1, NFIX, CAPN6, SLC35F3, ELOVL5, LOC695267, BCL7A, DLX2, FMR1, SOX12,
EHD3, C2orf69, PEX19, FAM171A1, LPCAT3, MOCS1, SCD, WDR81, INSIG2, ZKSCAN4, SH3BP5L, IRF2BPL, SEPTIN9, IL17RD, EMC10, PEMT, SAMD4A, ATMIN, ANKRD27, SLC18A2, PTPRQ, CHST14, ZNF420, ANXA7, ELAPOR2,
YY1, MKX, ACTN4, CMTR2, NEK9, ZMPSTE24, POFUT3, FBXO17, HADHA, RPIA, INF2, TP53INP2, BCKDHA, SLC7A14, DNAJB14, SUSD6, FXR1, ABHD4, MYH11, POGLUT1, C17orf103, SAMD12, GLIS2, ARL10, KPNA3,
ADAMTS20, TJP2, LMAN1, NUDT4, HOXB1, FSTL1, USO1, TMEM143, RYR3, MYO10, DENND6A, MYO5B, ST8SIA4, IPO8, TET1, CACUL1, AK3, PIP4K2C, TNFSF11, KLF13, VCAN, LIMD2, SOCS5, NUP210, RAP2B,
IFFO2, ADNP2, FSBP, TSKU, PRRX1, SGPL1, JAGN1, AIF1L, ETV3, METAP2, CLEC14A, TMEM257, UNC5D, APBA3, ITM2C, MCU, COTL1, CALCOCO1, TMEM259, KCNN3, FAM53B, CRYBG3, SLC25A30, ZNF219, UBR2,
ECE1, TDRP, CRKL, IL6R, TAOK1, STARD7, SLC35A4, SH3GL3, MPC1, SMARCC1, CYS1, BMF, RBL1, C9orf72, FURIN, LITAF, NXN, CPNE3, CNN3, SHC1, MCF2, SLC48A1, SPTLC1, RNF141, MYH9,
REEP3, CAND2, SEPSECS, RNF144A, SPRED1, LOC701129, ADCY9, TXNRD1, ZKSCAN3, GSN, PPM1F, PALLD, IRF1, RALGPS2, FAM234A, FOSL2, AKT2, OPRK1, MAML1, TMEM87B, ANXA5, GLI3, TEX261, SH3RF1, FAM81A,
AMMECR1L, PDE4B, ZNF784, ONECUT3, ZBTB7C, YME1L1, EIF4EBP2, TIA1, CPEB1, KPNB1, VPS37B, ZNF189, PITPNA, NR3C2, CEP43, STK35, G3BP2, SP7, FBXL4, TRIM11, RNF19A, SLITRK2, FGD5, UBN2, KIF26A,
NYNRIN, GPD2, NAP1L5, POGK, MTMR6, FAM171B, CDH2, DSC1, SMYD5, MTR, RCOR1, CLIC6, SLC12A2, E2F5, STX2, TPCN2, RAB29, C1GALT1, ATP1A1, NRCAM, RBM24, SLC44A5, DAB2, KIRREL1, LZTS1,
FBXO36, E2F6, ST3GAL1, GRIA2, CALU, SPOCK3, TMEM129, EAF1, NR4A1, PAQR8, ANXA4, FAM133B, PLEKHH1, CNKSR3, FAM127B, TMEM45B, VAMP7, MYO1E, UBE2B, SCN4B, GIT2, TBX19, MTMR10, SLC31A1, LIX1,
TPCN1, BMPR1A, LYSMD3, GZF1, PRKAA2, SLC25A37, KCNA1, ZNF614, EBF2, DLX3, SMCO4, KIF13B, XPO4, RANBP10, DNMT3B, KCNQ3, NFIA, ZNF213, FNIP2, RETREG1, HDAC4, SC5D, USP1, DENND2B, ZNF608,
USP45, GNAL, ITPRID2, NEBL, ARFIP1, USP48, FSD1L, GCDH, SH2B3, AGBL4, PPP1R3B, SH2D5, EPHA2, ST8SIA2, REEP2, SLC39A9, SOS2, TBC1D9B, SLC5A3, SERTAD4, HEATR1, GNA13, RFX3, IMPACT, XRN1,
ARHGDIA, ATF7IP, AHRR, LRCH4, SYT14, HADH, SLC17A5, EFNB1, TDG, LEMD3, TRPS1, SURF4, GMFB, RELCH, TWSG1, P4HA1, DACT1, MANBAL, KIAA1958, SDK1, TSC22D1, DAPK1, DCAF16, ZDHHC2, G3BP1,
EEA1, HIPK3, SLC30A2, NHLH1, SIGMAR1, E2F3, PML, MLEC, TMEM194A, VKORC1L1, RAPGEF1, ATP6V0A2, CALCB, TCF3, CHD1, ABCC4, NKAP, KIAA0947, RIMBP3B, JAG2, NAPEPLD, AXIN1, PLIN3, CAV1, CACFD1,
CCND3, SPECC1L, ENAH, KIAA2013, LCLAT1, MACO1, THOP1, PLCB1, VPS4B, SELENOI, FBXO31, HMGXB4, TMEM260, SLC9A9, SLC9A2, SEPTIN10, UBE2G2, ARHGAP32, FAM76B, JAM2, DRAM1, FBRSL1, C10orf137, STK4, RHBDF1,
VEZF1, IQGAP2, MDGA2, SCAMP4, EGR2, B4GALNT3, USP38, FAM199X, SLCO5A1, BCL11B, SLITRK3, AKAP6, THBS2, PAPSS2, TYK2, AMOT, ZXDC, MCUR1, TMEM150A, EYA3, STK38, FAM76A, ALKAL2, SEMA5A, CPD,
KATNBL1, SRGAP1, KCNJ12, SUCO, PALM, TRMT10A, RNF125, MYH10, AP3M1, LDLRAP1, PRPS1, HIVEP1, SNCAIP, PRKAG2, RALBP1, POGLUT3, PHACTR2, RDH10, IFT56, TFCP2L1, PPTC7, LIF, ELMO2, MINAR1, FAM219B,
TBC1D20, GALNT4, YJU2B, SLC29A1, ZNF432, ETV1, ROCK1, NCOA4, TSEN54, MBOAT2, DTX4, INSM1, ADAM19, SERTAD3, ATCAY

Score weaker than -0.2, or not scored (838):
AAK1, ABCA1, ABCA2, ABHD3, ABL2, ABR, ACAN, ACSL1, ACTR8, ACVR2B, ADAM22, ADAMTS9, ADCYAP1, ADGRA2, ADGRL1, ADIPOR2, AFF1, AFF4, AGO1, AGO3, AGPS, AIDA, AK4, AKAP13, AKAP5,
AKT3, ALCAM, ALDH6A1, ALG9, ALS2, AMPD3, ANAPC7, ANGEL1, ANKFY1, ANKLE2, ANKRD13C, ANKS1B, ANXA11, AP1G1, APBB2, AR, ARFGEF2, ARGLU1, ARHGAP19-SLIT1, ARHGEF17, ARHGEF4, ARHGEF40, ARID5B, ARL5A, ARL5B,
ASB1, ASF1A, ATAD2B, ATP11A, B3GLCT, BACE1, BACH2, BAG5, BAHD1, BAZ2B, BCAT1, BCL2L13, BCL9L, BEND3, BICD2, BID, BMP3, BMPR1B, BPNT2, BRD4, BRWD1, BRWD3, BTBD10, BTBD7, BZRAP1,
C13H2orf68, C1orf21, C3H21orf91, C4orf29, C7orf55-LUC7L2, CACNA1E, CACNB2, CACNB4, CADM1, CADPS, CAMTA2, CAPN2, CARHSP1, CASKIN1, CBFB, CBLL1, CCDC50, CCDC6, CCDC71L, CCDC88A, CCNY, CD276, CD82, CDC73, CDCA7,
CDK13, CDK18, CDR2L, CDX2, CDYL2, CEBPG, CELSR1, CELSR3, CEP350, CEP85L, CERT1, CHD7, CHMP2B, CHST1, CHSY1, CLCN6, CLDND1, CLIP1, CLIP3, CLMN, CLVS2, CMTM4, CNIH4, CNOT1, CNOT2,
CNTN1, CNTN3, CNTN4, CNTNAP5, COBLL1, COL12A1, COPZ1, CPNE5, CPPED1, CRACD, CREB1, CSDE1, CSTF2, CSTF3, CTC1, CTD-2228K2.5, CTSH, CTSZ, CUL5, CYBRD1, DAAM2, DAP, DCAF5, DCAF7, DCLRE1C,
DCTN4, DCUN1D2, DCUN1D3, DCUN1D5, DDA1, DDHD1, DDI2, DENND11, DENND4C, DEPTOR, DESI2, DGAT2, DGKH, DHDDS, DHX36, DIAPH1, DIAPH2, DICER1, DIP2B, DMD, DMXL1, DNAAF9, DNAH17-AS1, DNASE2, DPH3,
DPY19L3, DPY19L4, DPYSL5, DRAXIN, DSG2, DST, DTNA, DUSP3, DUSP6, DYNC1LI2, DYRK1A, DYRK2, DZIP1, E2F2, EBF1, EBF3, EEF2K, EFCAB14, EFHC1, EFHD2, EFNA5, EFNB3, EHD1, EIF2S1, ELK4,
ELL2, EMC3, EMILIN2, EML5, EMX1, EN2, ENOX1, ENPP4, ENTPD5, ENY2, EPC1, EPG5, EPHA10, EPHA3, EPHA7, EPN2, EPS8, ERF, ERMP1, ESS2, ESYT2, ETF1, ETNK1, ETNK2, EXTL2,
EXTL3, EYA1, EZH2, F11R, FAF2, FAM135B, FAM163A, FAM177A1, FAM204A, FAM222B, FAM78A, FARP1, FBXO28, FBXO30, FBXO42, FGF14, FHIP1A, FIGN, FKBP15, FKBP1B, FLRT3, FNBP1L, FRAS1, FRMD4A, FRRS1L,
FRS2, FSTL3, FSTL4, FUBP1, FZD5, FZD8, GABPB2, GABRA6, GABRB1, GABRB3, GALNT1, GALNT13, GAPVD1, GAREM, GAREML, GAS2, GATAD2B, GCNT4, GDAP1L1, GDAP2, GDPD5, GGA1, GGPS1, GID8, GINM1,
GJA9, GJC1, GK5, GLCE, GLRA3, GLTP, GMPR, GNAI1, GNAI3, GNAQ, GNL1, GNS, GOLM2, GPATCH8, GPC1, GPC4, GPM6B, GPR153, GPR173, GPR37, GPR50, GPR85, GPRIN3, GREB1, GRID1,
GRIN2A, GRIN3A, GRK5, GRSF1, GSK3B, GSS, GUCD1, HDAC5, HEATR6, HEBP2, HIF1AN, HIP1, HIPK2, HLF, HOOK3, HRH1, HS1BP3, HS2ST1, HTR2C, ICMT, IDE, IFRG15, IGF2BP1, ILDR2, INO80D,
INTS12, IPMK, IPO11, IRF2BP2, IRGQ, ISG20L2, IST1, ITGA11, ITGA3, ITGA6, ITGAE, ITPRIP, JAKMIP3, JAZF1, JPH1, KATNIP, KCNB1, KCNJ2, KCNJ6, KCNK3, KCNMB4, KCNQ5, KCNS2, KCTD12, KCTD5,
KDM5A, KIAA1239, KIAA2018, KIF21B, KIF26B, KLF15, KLF16, KLHL17, KLHL28, KLHL42, KPNA1, KRR1, L2HGDH, LANCL3, LARP1, LARP4B, LCP1, LDLRAD4, LHX4, LIMCH1, LIMS1, LIN28B, LMBR1, LOC706619, LONRF1,
LPCAT2, LPIN1, LRIG1, LRP6, LRRC7, LRRFIP2, LUC7L2, LZIC, MACF1, MACROD2, MAP1B, MAP2K6, MAP3K1, MAP3K11, MAP3K3, MAP7, MAPK1, MAPK10, MAPK4, MAPKAPK2, MARCHF8, MAT2A, MATCAP2, MATN2, MAU2,
MBNL3, MDC1, MECOM, MECP2, MED12L, MED26, MEMO1, METTL16, MGA, MGAT4A, MID1, MIDEAS, MLLT1, MLLT3, MPZL1, MRE11, MSL2, MTDH, MTF1, MTMR12, MTX3, MXD4, MYB, MYO1C, MYO5A,
MYO9A, MYPN, N4BP1, N4BP2L2, NAA15, NACC2, NAV1, NAV2, NAV3, NCKIPSD, NCMAP, NCOA2, NDFIP2, NDST1, NEUROD1, NEUROG3, NFASC, NFAT5, NFIC, NHLRC2, NHSL2, NIPBL, NKAIN2, NKRF, NLGN4X,
NMT1, NOL4, NPAT, NPLOC4, NPTN, NPTX1, NR2C2, NR4A3, NR5A2, NTNG2, NUDT3, NUFIP2, NUP58, NXF1, OGFRL1, OLFM3, ONECUT1, ONECUT2, OSBP, OSBP2, OSBPL10, OSBPL11, OSBPL3, OSBPL6, OSBPL8,
OTUD1, OTUD3, OTUD4, OXSR1, P2RX7, PABIR1, PABIR2, PADI2, PAFAH1B1, PAK2, PALM2AKAP2, PALS2, PAN3, PANK1, PANK3, PAPPA, PAX3, PCCB, PCDH17, PCDH19, PCDHA1, PCDHA10, PCDHA11, PCDHA12, PCDHA13,
PCDHA2, PCDHA3, PCDHA4, PCDHA5, PCDHA6, PCDHA7, PCDHA8, PCDHA9, PCDHAC1, PCDHAC2, PCGF5, PCSK6, PCYOX1, PDE10A, PDE2A, PDE4A, PDE4D, PDE5A, PDE7A, PDIK1L, PDPK1, PDXK, PDZD2, PEAK1, PEG10,
PEG3, PGAP1, PGPEP1, PHEX, PHF12, PHKA1, PHLDB1, PIAS1, PIEZO2, PIK3CA, PIKFYVE, PIP4K2A, PLAG1, PLAGL2, PLD1, PLEKHA3, PLEKHA6, PMEPA1, PNN, POU2F1, PPARGC1B, PPM1L, PPP2R5E, PPP6R1, PPP6R2,
PRDM2, PRDX6, PRLR, PRPF40A, PRR14L, PRRC1, PSMB5, PSMD5, PTAR1, PTGR3, PTPN1, PTPN4, PTPRD, PXMP4, QDPR, RAB10, RAB11A, RAB11FIP4, RAB14, RAB2A, RAB4A, RAB9B, RAD51, RAD54L2, RALA,
RALGPS1, RAP1A, RAP1GAP2, RAP2A, RAPGEF2, RAPH1, RASD2, RASGEF1A, RASSF8, RAVER2, RB1CC1, RBM12, RBM20, RBM23, RBMS2, RBMS3, RCC2, REEP1, RERE, RGS9, RHBDL3, RHOA, RILPL1, RIMBP2, RLIM,
RNF11, RNF213, RNF216, RNF217, RPS6KB1, RRM2B, RSRC2, RTCB, RUFY2, RXRA, RYBP, RYR2, SAMD4B, SAP30L, SAR1B, SART3, SASH1, SBK1, SCML4, SCN2B, SCUBE3, SEC22C, SEC61A2, SEMA6A, SEMA6C,
SEPTIN11, SESN3, SESTD1, SETBP1, SFXN1, SGCD, SGIP1, SGMS2, SGSM2, SH3GLB1, SH3KBP1, SH3RF3, SHANK2, SHC3, SHISA7, SHISA9, SHPK, SHROOM4, SIK1, SIK2, SIRT1, SKI, SLAIN2, SLC16A14, SLC19A2,
SLC1A4, SLC25A1, SLC27A1, SLC30A4, SLC33A1, SLC34A2, SLC35A3, SLC41A2, SLC44A2, SLC4A7, SLC4A8, SLC6A2, SLC6A5, SLC71A2, SLC7A8, SLC9A6, SLF2, SLIT1, SLITRK5, SMCR8, SMPD3, SMURF2, SNAP29, SNF8, SNIP1,
SNTG1, SNX16, SNX2, SORCS1, SORL1, SOS1, SP2, SP3, SP9, SPAG9, SPOCK2, SPRY1, SPRY2, SPTLC2, SPTY2D1, SREBF2, SREK1IP1, SRGAP3, SSH1, SSPN, ST8SIA1, STAC, STAG2, STAT3, STEAP2,
STIMATE, STK17A, STK39, STON2, STOX2, STRN, STRN3, STYX, SUB1, SUCLG2, SUGT1, SUV39H2, SVIP, SYNPO2, SYPL1, SYT9, TACC1, TACC2, TADA2B, TAL1, TANC2, TATDN2, TBC1D1, TBC1D13, TBC1D16,
TBC1D5, TCEB1, TCF4, TECPR2, TENM1, TET3, TFDP2, TGFBR1, THRB, THSD7B, THUMPD1, THUMPD3, TJP1, TLE5, TLL1, TMCC3, TMED8, TMEM168, TMEM170B, TMEM178B, TMEM181, TMEM245, TMEM248, TMEM41A, TMEM50B,
TMOD1, TNKS, TNRC6B, TNS3, TOB2, TOX, TP53INP1, TRAF3, TRMT6, TSHZ2, TSN, TTC9, TTPA, TUBG1, TXLNA, TXNDC5, UAP1L1, UBE2I, UBE2W, UBE3A, UBE4A, UBR7, UBTD2, UCK2, UGGT1,
UHMK1, UNKL, USP24, USP30, USP47, USP49, VAMP4, VANGL1, VANGL2, VAT1L, VCF1, VDR, VLDLR, VMP1, VSIG10, VSNL1, WDFY3, WDR48, WIPF1, WIPF3, WIPI2, WNK1, WNK3, WWC3, XKR4,
XKR6, XPO5, YIPF6, YOD1, YTHDF3, ZBED4, ZBTB17, ZBTB20, ZBTB34, ZBTB39, ZBTB40, ZBTB6, ZBTB7A, ZBTB7B, ZC3H10, ZCCHC14, ZDHHC14, ZDHHC17, ZDHHC20, ZDHHC3, ZDHHC7, ZDHHC8, ZFAND3, ZHX3, ZNF148,
ZNF283, ZNF292, ZNF507, ZNF546, ZNF609, ZNF618, ZNF652, ZNF704, ZNF706, ZNF710, ZNF831, ZNRF3, ZRANB2
